Calvin-Benson-Bassham cycle

Organism: Sorghum bicolor
Source: SorghumBicolorCyc table of 20230103 (computationally predicted pathway/genome database)

Reaction steps:
1. glycerone phosphate + D-glyceraldehyde 3-phosphate <=> β-D-fructofuranose 1,6-bisphosphate (EC 4.1.2.13; F16ALDOLASE-RXN)
   enzyme: fructose-bisphosphate aldolase, encoded by Sobic.010G188300, Sobic.003G096000, Sobic.003G393900, Sobic.005G056400, Sobic.008G053200, Sobic.004G146000
   follows step 9
2. β-D-fructofuranose 1,6-bisphosphate + H2O => β-D-fructofuranose 6-phosphate + phosphate (EC 3.1.3.11; F16BDEPHOS-RXN; location: periplasm (sensu Gram-negative Bacteria), cytosol)
   enzyme: fructose-1,6-bisphosphatase, encoded by Sobic.010G219700, Sobic.003G367500, Sobic.009G152700, Sobic.001G425400
3. β-D-fructofuranose 6-phosphate + D-glyceraldehyde 3-phosphate <=> D-erythrose 4-phosphate + D-xylulose 5-phosphate (EC 2.2.1.1; 2TRANSKETO-RXN)
   enzyme: transketolase, encoded by Sobic.010G024000, Sobic.010G023700, Sobic.009G062800, Sobic.007G078400, Sobic.006G034300
4. D-xylulose 5-phosphate <=> D-ribulose 5-phosphate (EC 5.1.3.1; RIBULP3EPIM-RXN)
   enzyme: ribulose-phosphate 3-epimerase, encoded by Sobic.001G491000, Sobic.002G257300
   follows step 12
5. D-ribulose 5-phosphate + ATP => H+ + D-ribulose-1,5-bisphosphate + ADP (EC 2.7.1.19; PHOSPHORIBULOKINASE-RXN)
   enzyme: phosphoribulokinase, encoded by Sobic.004G272100, Sobic.006G200800
   follows step 13
6. D-ribulose-1,5-bisphosphate + CO2 + H2O => 2 3-phospho-D-glycerate + 2 H+ (EC 4.1.1.39; RIBULOSE-BISPHOSPHATE-CARBOXYLASE-RXN)
   enzyme: ribulose bisphosphate carboxylase, encoded by Sobic.003G172800, Sobic.005G042000, Sobic.005G194400, Sobic.007G080150
7. 3-phospho-D-glycerate + ATP <=> 3-phospho-D-glyceroyl phosphate + ADP (EC 2.7.2.3; PHOSGLYPHOS-RXN)
   enzyme: phosphoglycerate kinase, encoded by Sobic.010G221800, Sobic.009G183700, Sobic.004G055200, Sobic.001G236800
8. 3-phospho-D-glyceroyl phosphate + NADPH + H+ => D-glyceraldehyde 3-phosphate + phosphate + NADP+ (EC 1.2.1.13; 1.2.1.13-RXN)
   enzyme: glyceraldehyde-3-phosphate dehydrogenase, encoded by Sobic.001G519800, Sobic.006G105900
9. D-glyceraldehyde 3-phosphate <=> glycerone phosphate (EC 5.3.1.1; TRIOSEPISOMERIZATION-RXN)
   enzyme: triose-phosphate isomerase, encoded by Sobic.003G072300, Sobic.003G352300, Sobic.002G277100
10. D-sedoheptulose 1,7-bisphosphate <=> glycerone phosphate + D-erythrose 4-phosphate (EC 4.1.2.13; SEDOBISALDOL-RXN)
   no enzyme is linked to this step in the database
11. H2O + D-sedoheptulose 1,7-bisphosphate => D-sedoheptulose 7-phosphate + phosphate (EC 3.1.3.37; SEDOHEPTULOSE-BISPHOSPHATASE-RXN)
   enzyme: sedoheptulose bisphosphatase, encoded by Sobic.003G359100
12. D-sedoheptulose 7-phosphate + D-glyceraldehyde 3-phosphate <=> D-ribose 5-phosphate + D-xylulose 5-phosphate (EC 2.2.1.1; 1TRANSKETO-RXN)
   enzyme: transketolase, encoded by Sobic.010G024000, Sobic.010G023700, Sobic.009G062800, Sobic.007G078400, Sobic.006G034300
13. D-ribose 5-phosphate <=> D-ribulose 5-phosphate (EC 5.3.1.6; RIB5PISOM-RXN)
   enzyme: ribose-5-phosphate isomerase, encoded by Sobic.003G182400, Sobic.005G033000, Sobic.008G135701, Sobic.001G069000, Sobic.002G051100

Genes (38): Sobic.010G188300, Sobic.003G096000, Sobic.003G393900, Sobic.005G056400, Sobic.008G053200, Sobic.004G146000, Sobic.010G219700, Sobic.003G367500, Sobic.009G152700, Sobic.001G425400, Sobic.010G024000, Sobic.010G023700, Sobic.009G062800, Sobic.007G078400, Sobic.006G034300, Sobic.001G491000, Sobic.002G257300, Sobic.004G272100, Sobic.006G200800, Sobic.003G172800, Sobic.005G042000, Sobic.005G194400, Sobic.007G080150, Sobic.010G221800, Sobic.009G183700, Sobic.004G055200, Sobic.001G236800, Sobic.001G519800, Sobic.006G105900, Sobic.003G072300, Sobic.003G352300, Sobic.002G277100, Sobic.003G359100, Sobic.003G182400, Sobic.005G033000, Sobic.008G135701, Sobic.001G069000, Sobic.002G051100

Identifier: CALVIN-PWY
Synonyms: photosynthetic dark reactions; photosynthetic CO2 fixation; reductive pentose phosphate pathway; Calvin cycle; photosynthesis - dark reaction; carbon fixation; Calvin-Benson cycle
Pathway class: Autotrophic CO2 Fixation; Sugar Biosynthesis
Part of: oxygenic photosynthesis
Evidence in the reference record: computational

Summary (from the reference record of this pathway):
General Information: Rubisco (ribulose bisphosphate carboxylase/oxygenase) is a bifunctional enzyme that catalyzes both the carboxylation and oxygenation of D-ribulose-1,5-bisphosphate (RuBP). The carboxylation process is generally known as CO2 fixation (this pathway) whereas the oxygenation process is known as photorespiration (photorespiration). This pathway is the only pathway in plants that can catalyze the net fixation of CO2. Indeed, globally through the action of the metabolic process, three molecules CO2 are combined along with one Pi into a three-carbon sugar phosphate (D-glyceraldehyde 3-phosphate and glycerone phosphate, which interconvert and are also known as triose-P). This cycle occurs in the stroma of the chloroplasts. It is composed of 13 reactions catalyzed by 11 enzymes. The pathway has three distinct phases: (i) one of the major steps of the pathway is the carboxylation of RuBP by Rubisco into two molecules of 3-phospho-D-glycerate; (ii) the reduction of 3-phospho-D-glycerate into triose-P; and (iii) the regeneration of the primary acceptor RuBP. As a result, it takes three turns of the cycle to generate one net molecule of triose-P. This triose-P can have several fates: it can be used (i) to generate more RuBP (five turns of the cycle will generate an additional RuBP molecule if triose-P is reinvested); (ii) to produce starch in the chloroplast (see starch biosynthesis); (iii) to produce sucrose (see PWYQT-4428); or (iv) to be converted into 3-phospho-D-glycerate, thereby generating ATP and reductant [NAD(P)H] (Note: the latter two conversions occur in the cytosol and require triose-P to be exported from the chloroplast via the phosphate translocator in exchange from Pi from the cytosol). The Calvin cycle has many regulatory points of control, some of which are reviewed in. Three factors will be noted here that determine the rate of cycling of the pathway: (i) the rate of utilization of triose-P for the synthesis of carbohydrates and other compounds, (ii) light by way of the electron transport at the level of the redox regulation by the thioredoxin system, the modulation of enzymatic activity by NADPH and ATP, and changes in stromal pH and Mg2+; and (iii) the regulation of Rubisco by CO2 (of which the regulation by CPDQT-10 is an element; see CA1P biosynthesis).
